EMBL GEMs Bradyrhizobium oligotrophicum S58: Histidine metabolism
Organism: Bradyrhizobium oligotrophicum S58
16 reactions and 19 genes.
The model file names no subsystems; reactions are grouped by the subsystem or pathway that their identifiers have in BiGG, VMH, KEGG or MetaCyc, so a group may be only a fragment of its pathway.

reaction | equation | compartment | EC | gene rule | PMID
Phosphoribosylpyrophosphate synthetase | ATP + Alpha-D-Ribose 5-phosphate <-> AMP + H+ + 5-Phospho-alpha-D-ribose 1-diphosphate | cytosol | 2.7.6.1 | S58_RS30315 | -
ATP phosphoribosyltransferase | ATP + 5-Phospho-alpha-D-ribose 1-diphosphate -> Diphosphate + 1-(5-Phosphoribosyl)-ATP | cytosol | 2.4.2.17 | hisG | -
Phosphoribosyl-ATP pyrophosphatase | H2O + 1-(5-Phosphoribosyl)-ATP -> H+ + Diphosphate + 1-(5-Phosphoribosyl)-AMP | cytosol | 3.6.1.31 | hisE or hisI or S58_RS01145 | -
Phosphoribosyl-AMP cyclohydrolase | H2O + 1-(5-Phosphoribosyl)-AMP -> 1-(5-Phosphoribosyl)-5-[(5-phosphoribosylamino)methylideneamino]imidazole-4-carboxamide | cytosol | 3.5.4.19 | hisE or hisI | -
1-(5-phosphoribosyl)-5-[(5-phosphoribosylamino)methylideneamino)imidazole-4-carboxamide isomerase | 1-(5-Phosphoribosyl)-5-[(5-phosphoribosylamino)methylideneamino]imidazole-4-carboxamide <-> 5-[(5-phospho-1-deoxyribulos-1-ylamino)methylideneamino]-1-(5-phosphoribosyl)imidazole-4-carboxamide | cytosol | 5.3.1.16 | hisA | -
Imidazole-glycerol-3-phosphate synthase | L-Glutamine + 5-[(5-phospho-1-deoxyribulos-1-ylamino)methylideneamino]-1-(5-phosphoribosyl)imidazole-4-carboxamide -> 5-Amino-1-(5-Phospho-D-ribosyl)imidazole-4-carboxamide + D-erythro-1-(Imidazol-4-yl)glycerol 3-phosphate + L-Glutamate + H+ | cytosol | 4.1.3.- | hisH and hisF | -
Imidazoleglycerol-phosphate dehydratase | D-erythro-1-(Imidazol-4-yl)glycerol 3-phosphate -> H2O + 3-(Imidazol-4-yl)-2-oxopropyl phosphate | cytosol | 4.2.1.19 | hisB | -
Histidinol-phosphate transaminase | L-Glutamate + 3-(Imidazol-4-yl)-2-oxopropyl phosphate -> 2-Oxoglutarate + L-Histidinol phosphate | cytosol | 2.6.1.9 | hisC or hisC or WP_042339475.1 | -
Histidinol-phosphatase | H2O + L-Histidinol phosphate -> L-Histidinol + Phosphate | cytosol | 3.1.3.15 | S58_RS06035 | -
Histidinol dehydrogenase | H2O + L-Histidinol + 2 Nicotinamide adenine dinucleotide -> 3 H+ + L-Histidine + 2 Nicotinamide adenine dinucleotide - reduced | cytosol | 1.1.1.23 | hisD | -
Histidase r | L-Histidine -> Ammonium + Urocanate | cytosol | 4.3.1.3 | S58_RS13075 or hutH | -
Urocanase | H2O + Urocanate -> 4-Imidazolone-5-propanoate | cytosol | 4.2.1.49 | hutU | -
Imidazolonepropionase | H2O + 4-Imidazolone-5-propanoate -> H+ + N-Formimidoyl-L-glutamate | cytosol | 3.5.2.7 | hutI | -
Formimidoylglutamase | H+ + H2O + N-Formimidoyl-L-glutamate -> L-Glutamate + Formamide | cytosol | 3.5.3.8 | - | -
FORGLUIH | 2 H+ + H2O + N-Formimidoyl-L-glutamate -> Ammonia + N-Formyl-L-glutamate | cytosol | 3.5.3.13 | S58_RS29070 | -
N-Formyl-L-glutamate amidohydrolase | H2O + N-Formyl-L-glutamate -> Formate + L-Glutamate + 2 H+ | cytosol | 3.5.1.68 | S58_RS31265 | -

Genes: hisG, S58_RS29070, S58_RS13075, hutH, hisD, S58_RS06035, hisC, WP_042339475.1, hisH, hisF, hisB, hutI, S58_RS31265, hisE, hisI, S58_RS01145, hisA, S58_RS30315, hutU